Gluconeogenesis in Hoyosella altamirensis

Class: Carbohydrate biosynthesis. Proteins placed by automatic annotation (unreviewed entries).

Member: phosphoenolpyruvate carboxykinase (GTP) (EC 4.1.1.32). Genes: pckG (FHU29_004043, A0A839RRS5)
  oxaloacetate + GTP = phosphoenolpyruvate + GDP + CO2 [RHEA:10388]
Member: fructose-bisphosphatase (EC 3.1.3.11). Genes: FHU29_000476 (A0A839RH42)
  beta-D-fructose 1,6-bisphosphate + H2O = beta-D-fructose 6-phosphate + phosphate [RHEA:11064]
Member: pyruvate, water dikinase (EC 2.7.9.2). Genes: FHU29_001607 (A0A839RMB5)
  pyruvate + ATP + H2O = phosphoenolpyruvate + AMP + phosphate + 2 H(+) [RHEA:11364]
Member: glucose-6-phosphate isomerase (EC 5.3.1.9). Genes: pgi (FHU29_000286, A0A839RGK1)
  alpha-D-glucose 6-phosphate = beta-D-fructose 6-phosphate [RHEA:11816]
Member: triose-phosphate isomerase (EC 5.3.1.1). Genes: tpiA (FHU29_004380, A0A839RTJ5)
  D-glyceraldehyde 3-phosphate = dihydroxyacetone phosphate [RHEA:18585]
Member: pyruvate carboxylase (EC 6.4.1.1). Genes: FHU29_000977 (A0A839RKE1)
  hydrogencarbonate + pyruvate + ATP = oxaloacetate + ADP + phosphate + H(+) [RHEA:20844]
